# Growth hormone synthesis, secretion and action - Mustela putorius furo (domestic ferret)
KEGG pathway mpuf04935
Organism: Mustela putorius furo (domestic ferret) (Eukaryotes > Animals > Mammals > Carnivora)
Derived from the reference map by orthology, which does not show that the pathway is active here.
Class: Organismal Systems > Endocrine system

Interactions and regulation (reference wiring, genes placed by orthology):
Key: -> activation, -| inhibition, => induced expression, =| repressed expression, --- binding, -+- dissociation, ..> indirect effect, -/- lost interaction, ... state change.
GHRH -> GHRHR
GHRHR -> GNAS/106003427 [GNAS]
GNAS/106003427 [GNAS] -> ADCY1 group (ADCY1, ADCY2, ADCY3, ADCY4, ADCY5, ADCY6, ADCY7, ADCY8, ADCY9, ADCY10, 101679208 [ADCY10])
ADCY1 group -> 3',5'-Cyclic AMP
3',5'-Cyclic AMP -> PRKACA/PRKACB
PRKACA/PRKACB -> CREB1 group (CREB1, ATF2, ATF4, CREB3L3, CREB3, CREB3L4, CREB3L1, CREB3L2, CREB5, ATF6B, 101694124 [ATF4]) (phosphorylation)
PRKACA/PRKACB -> CACNA1S group (CACNA1S, CACNA1C, CACNA1D, CACNA1F) (indirect effect)
CREB1 group => POU1F1; FOS
FOS => 101692325 [GH]
POU1F1 => 101692325 [GH]
SST -> SSTR1 group (SSTR1, SSTR2, SSTR3, SSTR5)
SSTR1 group -> GNAI1/GNAI2/GNAI3
GNAI1/GNAI2/GNAI3 -| ADCY1 group
GHRL -> GHSR
GHSR -> GNAQ/GNA11
GHSR --- MRAP2
GNAQ/GNA11 -> PLCB2 group (PLCB2, PLCB1, PLCB4, PLCB3)
PLCB2 group -> Diacylglycerol; D-myo-Inositol 1,4,5-trisphosphate
Diacylglycerol -> PRKCA/PRKCB/PRKCG
D-myo-Inositol 1,4,5-trisphosphate -> ITPR1/ITPR2/ITPR3
Calcium cation -> PRKCA/PRKCB/PRKCG
PRKCA/PRKCB/PRKCG -> CACNA1S group
101692325 [GH] -> GHR
GHR -> JAK2
JAK2 -> PLCG1/PLCG2; SHC1 group (SHC1, SHC2, SHC3, SHC4); STAT1 group (STAT1, STAT3, STAT5A, STAT5B); IRS1 group (IRS1, IRS2, IRS4, 101671264 [IRS3]); PTK2
PLCG1/PLCG2 -> Diacylglycerol; D-myo-Inositol 1,4,5-trisphosphate
SHC1 group -> GRB2
GRB2 -> SOS2/SOS1
SOS2/SOS1 -> HRAS/KRAS/NRAS
HRAS/KRAS/NRAS -> RAF1
RAF1 -> MAP2K1/MAP2K2 (phosphorylation)
MAP2K1/MAP2K2 -> MAPK1/MAPK3 (phosphorylation)
MAPK1/MAPK3 => IGF1; JUNB; SOCS1/SOCS2/SOCS3; IGFALS; FOS; IGFBP3
IRS1 group -> PIK3R2 group (PIK3R2, PIK3R3, PIK3R1, PIK3CD, PIK3CB, PIK3CA)
PIK3R2 group -> AKT1/AKT3/AKT2
AKT1/AKT3/AKT2 -| GSK3B
AKT1/AKT3/AKT2 -> MTOR (indirect effect)
MTOR => IGF1; JUNB; SOCS1/SOCS2/SOCS3; IGFALS; FOS; IGFBP3
GSK3B =| IGF1; JUNB; SOCS1/SOCS2/SOCS3; IGFALS; FOS; IGFBP3
STAT1 group => IGF1; JUNB; SOCS1/SOCS2/SOCS3; IGFALS; FOS; IGFBP3
PTK2 -> BCAR1; CRKL/CRK
CRKL/CRK -> MAP3K1
MAP3K1 -> MAP2K3/MAP2K4/MAP2K6 (phosphorylation)
MAP2K3/MAP2K4/MAP2K6 -> MAPK8/MAPK9/MAPK10; MAPK14 group (MAPK14, MAPK13, MAPK12, MAPK11) (phosphorylation)
BCAR1 -> MAP3K1

Genes:
PIK3CD (101676567): phosphatidylinositol 4,5-bisphosphate 3-kinase catalytic subunit delta isoform isoform X1 [K00922; EC 2.7.1.153]
PIK3CB (101681650): phosphatidylinositol 4,5-bisphosphate 3-kinase catalytic subunit beta isoform isoform X1 [K00922; EC 2.7.1.153]
PIK3CA (101684443): phosphatidylinositol 4,5-bisphosphate 3-kinase catalytic subunit alpha isoform [K00922; EC 2.7.1.153]
PLCG1 (101685356): 1-phosphatidylinositol 4,5-bisphosphate phosphodiesterase gamma-1 isoform X1 [K01116; EC 3.1.4.11]
PIK3R2 (101680399): phosphatidylinositol 3-kinase regulatory subunit beta [K02649]
PIK3R3 (101683594): phosphoinositide-3-kinase regulatory subunit alpha/beta/delta [K02649]
PIK3R1 (101683710): phosphatidylinositol 3-kinase regulatory subunit alpha isoform X1 [K02649]
PRKCA (101679339): protein kinase C alpha type isoform X1 [K02677; EC 2.7.11.13]
HRAS (101681355): GTPase HRas isoform X1 [K02833]
GSK3B (101692999): glycogen synthase kinase-3 beta isoform X1 [K03083; EC 2.7.11.26]
SOS2 (101675757): son of sevenless homolog 2 isoform X1 [K03099]
SOS1 (101681860): son of sevenless homolog 1 isoform X1 [K03099]
SSTR1 (101685964): somatostatin receptor 1 [K04217]
SSTR2 (101689104): somatostatin receptor 2 [K04218]
SSTR3 (101675865): somatostatin receptor 3 [K04219]
SSTR5 (101675294): somatostatin receptor 5 [K04221]
GHSR (101675017): growth hormone secretagogue receptor [K04284]
PRKACA (101681986): cAMP-dependent protein kinase catalytic subunit alpha isoform X1 [K04345; EC 2.7.11.11]
PRKACB (101692436): cAMP-dependent protein kinase catalytic subunit beta isoform X1 [K04345; EC 2.7.11.11]
GRB2 (101685370): growth factor receptor-bound protein 2 [K04364]
RAF1 (101690482): RAF proto-oncogene serine/threonine-protein kinase isoform X1 [K04366; EC 2.7.11.1]
MAP2K1 (101680975): dual specificity mitogen-activated protein kinase kinase 1 isoform X1 [K04368; EC 2.7.12.2]
MAP2K2 (101678743): dual specificity mitogen-activated protein kinase kinase 2 [K04369; EC 2.7.12.2]
MAPK1 (101671073): mitogen-activated protein kinase 1 [K04371; EC 2.7.11.24]
MAPK3 (101679748): mitogen-activated protein kinase 3 [K04371; EC 2.7.11.24]
ATF4 (101680524): cyclic AMP-dependent transcription factor ATF-4 [K04374]
101694124: cyclic AMP-dependent transcription factor ATF-4 [K04374]
FOS (101685236): proto-oncogene c-Fos [K04379]
MAP3K1 (101689561): mitogen-activated protein kinase kinase kinase 1 [K04416; EC 2.7.11.25]
MAP2K4 (101692465): dual specificity mitogen-activated protein kinase kinase 4 [K04430; EC 2.7.12.2]
MAP2K3 (101679855): dual specificity mitogen-activated protein kinase kinase 3 [K04432; EC 2.7.12.2]
MAP2K6 (101670597): dual specificity mitogen-activated protein kinase kinase 6 isoform X1 [K04433; EC 2.7.12.2]
CRKL (101678913): crk-like protein [K04438]
CRK (101683736): adapter molecule crk isoform X1 [K04438]
MAPK8 (101672072): mitogen-activated protein kinase 8 isoform X1 [K04440; EC 2.7.11.24]
MAPK9 (101676423): mitogen-activated protein kinase 9 isoform X1 [K04440; EC 2.7.11.24]
MAPK10 (101681349): mitogen-activated protein kinase 10 isoform X1 [K04440; EC 2.7.11.24]
MAPK14 (101684009): mitogen-activated protein kinase 14 isoform X1 [K04441; EC 2.7.11.24]
MAPK13 (101684873): mitogen-activated protein kinase 13 isoform X1 [K04441; EC 2.7.11.24]
MAPK12 (101686271): mitogen-activated protein kinase 12 [K04441; EC 2.7.11.24]
MAPK11 (101692143): mitogen-activated protein kinase 11 isoform X1 [K04441; EC 2.7.11.24]
JAK2 (101671881): tyrosine-protein kinase JAK2 [K04447; EC 2.7.10.2]
ATF2 (101690544): cyclic AMP-dependent transcription factor ATF-2 isoform X1 [K04450]
AKT1 (101676895): RAC-alpha serine/threonine-protein kinase [K04456; EC 2.7.11.1]
AKT3 (101679776): RAC-gamma serine/threonine-protein kinase isoform X1 [K04456; EC 2.7.11.1]
AKT2 (101687324): RAC-beta serine/threonine-protein kinase isoform X1 [K04456; EC 2.7.11.1]
CREBBP (101681230): CREB-binding protein isoform X1 [K04498; EC 2.3.1.48]
EP300 (101686721): histone acetyltransferase p300 [K04498; EC 2.3.1.48]
GHRHR (101685551): growth hormone releasing hormone receptor [K04584]
GNAI1 (101674354): guanine nucleotide-binding protein G(i) subunit alpha-1 isoform X1 [K04630]
GNAI2 (101687914): guanine nucleotide-binding protein G(i) subunit alpha-2 [K04630]
GNAI3 (101691741): guanine nucleotide-binding protein G(k) subunit alpha [K04630]
GNAS (101694142): guanine nucleotide-binding protein G(s) subunit alpha [K04632]
106003427: guanine nucleotide-binding protein G(s) subunit alpha [K04632]
GNAQ (101674115): guanine nucleotide-binding protein G(q) subunit alpha isoform X1 [K04634]
GNA11 (101681131): guanine nucleotide-binding protein subunit alpha-11 [K04635]
STAT3 (101690716): signal transducer and activator of transcription 3 isoform X1 [K04692]
SOCS1 (101691205): suppressor of cytokine signaling 1 [K04694]
SOCS2 (101680544): suppressor of cytokine signaling 2 isoform X1 [K04695]
SOCS3 (101675383): suppressor of cytokine signaling 3 [K04696]
CACNA1C (101679746): voltage-dependent L-type calcium channel subunit alpha-1C isoform X10 [K04850]
CACNA1D (101669870): voltage-dependent L-type calcium channel subunit alpha-1D isoform X1 [K04851]
CACNA1F (101689134): voltage-dependent L-type calcium channel subunit alpha-1F isoform X1 [K04853]
CACNA1S (101688476): voltage-dependent L-type calcium channel subunit alpha-1S isoform X1 [K04857]
ITPR1 (101677799): inositol 1,4,5-trisphosphate receptor type 1 isoform X1 [K04958]
ITPR2 (101684131): inositol 1,4,5-trisphosphate receptor type 2 [K04959]
ITPR3 (101688102): inositol 1,4,5-trisphosphate receptor type 3 [K04960]
GHR (101689245): growth hormone receptor [K05080]
SST (101675271): somatostatin [K05237]
GHRL (101681457): ghrelin [K05254]
GHRH (101672576): growth hormone-releasing hormone [K05260]
101692325: growth hormone [K05438]
IGF1 (101680922): insulin-like growth factor I isoform X1 [K05459]
PTK2 (101681759): focal adhesion kinase 1 isoform X1 [K05725; EC 2.7.10.2]
BCAR1 (101691130): breast cancer anti-estrogen resistance protein 1 isoform X1 [K05726]
PLCB2 (101673753): 1-phosphatidylinositol 4,5-bisphosphate phosphodiesterase beta-2 isoform X1 [K05858; EC 3.1.4.11]
PLCB1 (101678347): 1-phosphatidylinositol 4,5-bisphosphate phosphodiesterase beta-1 isoform X2 [K05858; EC 3.1.4.11]
PLCB4 (101679345): 1-phosphatidylinositol 4,5-bisphosphate phosphodiesterase beta-4 isoform X1 [K05858; EC 3.1.4.11]
PLCB3 (101687768): 1-phosphatidylinositol 4,5-bisphosphate phosphodiesterase beta-3 [K05858; EC 3.1.4.11]
PLCG2 (101670617): 1-phosphatidylinositol 4,5-bisphosphate phosphodiesterase gamma-2 [K05859; EC 3.1.4.11]
CREB1 (101677618): cyclic AMP-responsive element-binding protein 1 isoform X1 [K05870]
SHC1 (101680880): SHC-transforming protein 1 isoform X1 [K06279]
IRS2 (101689279): insulin receptor substrate 2 [K07187]
MTOR (101676245): serine/threonine-protein kinase mTOR [K07203; EC 2.7.11.1]
KRAS (101681333): GTPase KRas isoform X3 [K07827]
NRAS (101683038): GTPase NRas [K07828]
ADCY1 (101676834): adenylate cyclase type 1 isoform X1 [K08041; EC 4.6.1.1]
ADCY2 (101674868): LOW QUALITY PROTEIN: adenylate cyclase type 2 [K08042; EC 4.6.1.1]
ADCY3 (101671296): adenylate cyclase type 3 isoform X1 [K08043; EC 4.6.1.1]
ADCY4 (101676211): adenylate cyclase type 4 isoform X1 [K08044; EC 4.6.1.1]
ADCY5 (101673819): adenylate cyclase type 5 [K08045; EC 4.6.1.1]
ADCY6 (101676713): adenylate cyclase type 6 [K08046; EC 4.6.1.1]
ADCY7 (101684190): adenylate cyclase type 7 isoform X1 [K08047; EC 4.6.1.1]
ADCY8 (101693988): adenylate cyclase type 8 isoform X1 [K08048; EC 4.6.1.1]
ADCY9 (101680942): adenylate cyclase type 9 [K08049; EC 4.6.1.1]
JUNB (101681987): transcription factor jun-B [K09028]
CREB5 (101677234): cyclic AMP-responsive element-binding protein 5 [K09047]
CREB3L3 (101679245): cyclic AMP-responsive element-binding protein 3-like protein 3 isoform X1 [K09048]
CREB3 (101681981): cyclic AMP-responsive element-binding protein 3 [K09048]
CREB3L4 (101684712): cyclic AMP-responsive element-binding protein 3-like protein 4 isoform X1 [K09048]
CREB3L1 (101685244): cyclic AMP-responsive element-binding protein 3-like protein 1 [K09048]
CREB3L2 (101688320): cyclic AMP-responsive element-binding protein 3-like protein 2 isoform X2 [K09048]
ATF6B (101688202): cyclic AMP-dependent transcription factor ATF-6 beta [K09049]
POU1F1 (101674799): POU domain transcription factor, class 1 [K09363]
IGFBP3 (101679105): insulin-like growth factor-binding protein 3 [K10138]
STAT1 (101686596): signal transducer and activator of transcription 1-alpha/beta [K11220]
STAT5A (101691575): signal transducer and activator of transcription 5A isoform X1 [K11223]
STAT5B (101692423): signal transducer and activator of transcription 5B isoform X2 [K11224]
ADCY10 (101674047): adenylate cyclase type 10 isoform X1 [K11265; EC 4.6.1.1]
101679208: adenylate cyclase type 10-like [K11265; EC 4.6.1.1]
IRS1 (101684695): insulin receptor substrate 1 [K16172]
IGFALS (101685966): insulin-like growth factor-binding protein complex acid labile subunit [K17256]
101671264: insulin receptor substrate 3 [K17445]
IRS4 (101680131): insulin receptor substrate 4 isoform X1 [K17446]
SHC2 (101692343): SHC-transforming protein 2 isoform X1 [K17447]
SHC3 (101676109): SHC-transforming protein 3 isoform X2 [K17448]
SHC4 (101689202): SHC-transforming protein 4 [K17449]
PRKCB (101680372): protein kinase C beta type isoform X1 [K19662; EC 2.7.11.13]
PRKCG (101671536): protein kinase C gamma type [K19663; EC 2.7.11.13]
MRAP2 (101687783): melanocortin-2 receptor accessory protein 2 [K25968]
